Sulfur metabolism in Sporosarcina newyorkensis 2681
Subsystem of EMBL GEMs Sporosarcina newyorkensis 2681, a genome-scale metabolic model of Sporosarcina newyorkensis 2681. It holds 3 reactions and 2 genes.
The model file names no subsystems; reactions are grouped by the subsystem or pathway that their identifiers have in BiGG, VMH, KEGG or MetaCyc, so a group may be only a fragment of its pathway.

1. Adenosine 5'-phosphosulfate reductase; (APSR), EC 1.8.4.10
   Adenosine 5'-phosphosulfate + Reduced thioredoxin => AMP + 2 H+ + Sulfite + Oxidized thioredoxin  (cytosol)
   Genes: WP_009498491.1

2. FMNH2 dependent monooxygenase (FDMOtau)
   Reduced FMN + O2 + Taurine => Aminoacetaldehyde + FMN + H+ + H2O + Sulfite  (cytosol)

3. Aminoacetaldehyde oxidation (ALDD31)
   Aminoacetaldehyde + H2O + Nicotinamide adenine dinucleotide => Glycine + 2 H+ + Nicotinamide adenine dinucleotide - reduced  (cytosol)
   Genes: WP_009499098.1

Genes: WP_009499098.1, WP_009498491.1